One subsystem of Shewanella_hanedai_NWS_MAG_00004_testmultiplegenomes (TheMEMOLab/SalmonMicrobialGenomeAtlas_SMGA), a genome-scale metabolic model of Shewanella hanedai: 3 reactions and 2 genes.
The model file names no subsystems; reactions are grouped by the subsystem or pathway that their identifiers have in BiGG, VMH, KEGG or MetaCyc, so a group may be only a fragment of its pathway.

1. ATP thiamin phosphate phosphotransferase, EC 2.7.4.16
   ATP + H+ + Thiamin monophosphate => ADP + Thiamine diphosphate  (cytosol)
   Genes: Shewanella_hanedai_NWS_MAG_00004__testmultiplegenomes.RAST.CDS.575

2. ATP thiamine diphosphotransferase, EC 2.7.6.2
   ATP + Thiamin => H+ + Thiamine diphosphate + AMP  (cytosol)
   Genes: unknown gene

3. 1 Deoxy D xylulose 5 phosphate pyruvate lyase carboxylating, EC 2.2.1.7
   H+ + Pyruvate + Glyceraldehyde 3-phosphate => CO2 + 1-deoxy-D-xylulose 5-phosphate  (cytosol)
   Genes: Shewanella_hanedai_NWS_MAG_00004__testmultiplegenomes.RAST.CDS.1268

Subsystem: Thiamine metabolism